L-valine biosynthesis in Commensalibacter papalotli (ex Servin-Garciduenas et al. 2014)

Class: Amino-acid biosynthesis. Proteins placed by automatic annotation (unreviewed entries).

Sub-pathway: L-valine from pyruvate
Step 1 of 4: acetolactate synthase (EC 2.2.1.6). Genes: COMX_02305 (W7DWE7), ilvH (COMX_02310, W7E0L5)
  2 pyruvate + H(+) = (2S)-2-acetolactate + CO2 [RHEA:25249]
Step 2 of 4: ketol-acid reductoisomerase (NADP(+)) (EC 1.1.1.86); ketol-acid reductoisomerase [NAD(P)(+)] (EC 1.1.1.383). Genes: ilvC (COMX_02315, W7DU37)
  (2R)-2,3-dihydroxy-3-methylbutanoate + NADP(+) = (2S)-2-acetolactate + NADPH + H(+) [RHEA:22068]
  (2R,3R)-2,3-dihydroxy-3-methylpentanoate + NADP(+) = (S)-2-ethyl-2-hydroxy-3-oxobutanoate + NADPH + H(+) [RHEA:13493]
Step 3 of 4: dihydroxy-acid dehydratase (EC 4.2.1.9). Genes: ilvD (COMX_10220, W7DJD6)
  (2R,3R)-2,3-dihydroxy-3-methylpentanoate = (S)-3-methyl-2-oxopentanoate + H2O [RHEA:27694]
  (2R)-2,3-dihydroxy-3-methylbutanoate = 3-methyl-2-oxobutanoate + H2O [RHEA:24809]
Step 4 of 4: branched-chain-amino-acid transaminase (EC 2.6.1.42). Genes: COMX_04005 (W7E6W2)
  L-isoleucine + 2-oxoglutarate = (S)-3-methyl-2-oxopentanoate + L-glutamate [RHEA:24801]
  L-valine + 2-oxoglutarate = 3-methyl-2-oxobutanoate + L-glutamate [RHEA:24813]
  L-leucine + 2-oxoglutarate = 4-methyl-2-oxopentanoate + L-glutamate [RHEA:18321]
